Monobactam biosynthesis - Oceanithermus profundus
KEGG pathway opr00261
Organism: Oceanithermus profundus (Prokaryotes > Bacteria > Deinococcota > Oceanithermus)
Derived from the reference map by orthology, which does not show that the pathway is active here.
Class: Metabolism > Biosynthesis of other secondary metabolites

Monobactams are beta-lactam antibiotics containing a monocyclic beta-lactam nucleus, which is structurally different from penicillin and cephalosporin core structures with another fused ring. This diagram shows biosynthesis of nocardicin A, a naturally occurring monobactam, via the pentapeptide formed by condensation of L-4-hydroxyphenylglycine (L-pHPG), L-arginine and L-serine. Other naturally occurring monobactams are also shown but the biosynthetic pathway is not yet fully characterized. Sulfazecin and other 3-aminomonobactamic acid derivatives are derived from serine or threonine, and tabtoxinine-beta-lactam is a phytotoxin. Aztreonam, a synthetic monobactam originally isolated as SQ 26,180 from Chromobacterium violaceum, is the first clinically used monobactam.

## Reactions
- L-Aspartate => 4-Phospho-L-aspartate. ATP + L-Aspartate <=> ADP + 4-Phospho-L-aspartate (R00480, EC 2.7.2.4). Catalysed by aspartate kinase: Ocepr_1316.
- (2S,4S)-4-Hydroxy-2,3,4,5-tetrahydrodipicolinate => 2,3,4,5-Tetrahydrodipicolinate. 2,3,4,5-Tetrahydrodipicolinate + NAD+ + H2O <=> (2S,4S)-4-Hydroxy-2,3,4,5-tetrahydrodipicolinate + NADH + H+ (R04198, EC 1.17.1.8). Catalysed by 4-hydroxy-tetrahydrodipicolinate reductase: Ocepr_2342.
- (2S,4S)-4-Hydroxy-2,3,4,5-tetrahydrodipicolinate => 2,3,4,5-Tetrahydrodipicolinate. 2,3,4,5-Tetrahydrodipicolinate + NADP+ + H2O <=> (2S,4S)-4-Hydroxy-2,3,4,5-tetrahydrodipicolinate + NADPH + H+ (R04199, EC 1.17.1.8). Catalysed by 4-hydroxy-tetrahydrodipicolinate reductase: Ocepr_2342.

## Other genes on the map
- Ocepr_1018: aspartate semialdehyde dehydrogenase [K00133; EC 1.2.1.11]

## Compounds on the reference map, across all species
S-Adenosyl-L-methionine; Pyruvate; L-Aspartate; Sulfate; L-Arginine; L-Serine; L-Tyrosine; L-Threonine; Adenylyl sulfate; L-Aspartate 4-semialdehyde; Isonocardicin A; 3-(4-Hydroxyphenyl)pyruvate; Nocardicin E; Nocardicin A; 4-Phospho-L-aspartate; (S)-4-Hydroxymandelate; 4-Hydroxyphenylglyoxylate; 2,3,4,5-Tetrahydrodipicolinate; N-Acetyl-L-2-amino-6-oxopimelate; L-4-Hydroxyphenylglycine; SQ 26180; Nocardicin C; Isonocardicin C; Nocardicin G; (2S,4S)-4-Hydroxy-2,3,4,5-tetrahydrodipicolinate; C20911; C20912; C20913; C20914; C20915; C20916; Tabtoxin; Tabtoxinine-beta-lactam; Isotabtoxin; Tabtoxinine-delta-lactam; N1-Acetyl-tabtoxinine-beta-lactam; Sulfazecin; MM 42842; 3alpha-Hydroxy-3-aminoacylmonobactamic acid

## Related pathways
- Alanine, aspartate and glutamate metabolism; Glycine, serine and threonine metabolism; Lysine biosynthesis; Phenylalanine, tyrosine and tryptophan biosynthesis
